Protein lipoylation via exogenous pathway in Brugia timori

Class: Protein modification. Proteins placed by automatic annotation (unreviewed entries).

Other members. Genes: BTMF_LOCUS1400 (A0A0R3Q6W8)
